Organism: Jatropha curcas
Source: PlantRegMap (part 1 of 2)
Method: promoter scan with the factor's binding motif, no further support

Genes with the motif in their promoter (3407):
Jcr4S00001.30, Jcr4S00001.50, Jcr4S00001.60, Jcr4S00002.240, Jcr4S00002.290, Jcr4S00002.30, Jcr4S00002.330, Jcr4S00002.470, Jcr4S00003.230, Jcr4S00003.290, Jcr4S00003.320, Jcr4S00003.380, Jcr4S00003.410, Jcr4S00003.70, Jcr4S00004.30, Jcr4S00004.300, Jcr4S00004.50, Jcr4S00005.110, Jcr4S00005.200, Jcr4S00007.250, Jcr4S00007.410, Jcr4S00007.70, Jcr4S00008.150, Jcr4S00008.210, Jcr4S00008.220,
Jcr4S00008.230, Jcr4S00008.270, Jcr4S00008.290, Jcr4S00008.340, Jcr4S00008.50, Jcr4S00009.160, Jcr4S00009.80, Jcr4S00011.190, Jcr4S00011.200, Jcr4S00011.210, Jcr4S00011.220, Jcr4S00011.70, Jcr4S00013.100, Jcr4S00013.170, Jcr4S00013.240, Jcr4S00014.10, Jcr4S00014.20, Jcr4S00014.50, Jcr4S00014.70, Jcr4S00014.80, Jcr4S00017.50, Jcr4S00017.60, Jcr4S00021.90, Jcr4S00022.170, Jcr4S00022.310,
Jcr4S00022.90, Jcr4S00024.100, Jcr4S00024.50, Jcr4S00025.70, Jcr4S00025.80, Jcr4S00027.260, Jcr4S00027.70, Jcr4S00028.130, Jcr4S00029.30, Jcr4S00030.100, Jcr4S00030.150, Jcr4S00030.80, Jcr4S00031.130, Jcr4S00031.190, Jcr4S00031.200, Jcr4S00031.80, Jcr4S00032.30, Jcr4S00033.20, Jcr4S00033.250, Jcr4S00033.50, Jcr4S00033.90, Jcr4S00035.150, Jcr4S00035.60, Jcr4S00037.110, Jcr4S00037.20,
Jcr4S00037.250, Jcr4S00037.90, Jcr4S00038.110, Jcr4S00039.120, Jcr4S00039.130, Jcr4S00039.210, Jcr4S00039.220, Jcr4S00040.140, Jcr4S00042.10, Jcr4S00042.170, Jcr4S00042.50, Jcr4S00042.80, Jcr4S00045.20, Jcr4S00045.30, Jcr4S00046.60, Jcr4S00047.40, Jcr4S00047.50, Jcr4S00049.170, Jcr4S00049.210, Jcr4S00049.230, Jcr4S00049.330, Jcr4S00051.70, Jcr4S00052.190, Jcr4S00052.200, Jcr4S00052.80,
Jcr4S00055.80, Jcr4S00055.90, Jcr4S00056.40, Jcr4S00057.190, Jcr4S00057.220, Jcr4S00057.280, Jcr4S00059.110, Jcr4S00059.170, Jcr4S00059.60, Jcr4S00059.70, Jcr4S00060.80, Jcr4S00061.170, Jcr4S00061.180, Jcr4S00061.80, Jcr4S00062.120, Jcr4S00062.170, Jcr4S00062.20, Jcr4S00063.20, Jcr4S00063.50, Jcr4S00063.90, Jcr4S00066.230, Jcr4S00066.240, Jcr4S00066.300, Jcr4S00066.90, Jcr4S00067.200,
Jcr4S00068.30, Jcr4S00073.110, Jcr4S00074.170, Jcr4S00074.180, Jcr4S00074.190, Jcr4S00075.20, Jcr4S00077.110, Jcr4S00077.70, Jcr4S00079.20, Jcr4S00080.90, Jcr4S00083.10, Jcr4S00083.100, Jcr4S00084.140, Jcr4S00084.210, Jcr4S00084.90, Jcr4S00085.10, Jcr4S00089.170, Jcr4S00089.30, Jcr4S00089.80, Jcr4S00090.20, Jcr4S00091.190, Jcr4S00091.20, Jcr4S00091.30, Jcr4S00092.110, Jcr4S00092.150,
Jcr4S00092.180, Jcr4S00092.40, Jcr4S00093.100, Jcr4S00094.210, Jcr4S00094.70, Jcr4S00094.80, Jcr4S00095.10, Jcr4S00095.40, Jcr4S00095.80, Jcr4S00096.140, Jcr4S00096.160, Jcr4S00096.200, Jcr4S00096.30, Jcr4S00096.60, Jcr4S00097.70, Jcr4S00098.110, Jcr4S00098.150, Jcr4S00098.20, Jcr4S00098.230, Jcr4S00098.290, Jcr4S00098.30, Jcr4S00098.40, Jcr4S00098.50, Jcr4S00099.10, Jcr4S00099.30,
Jcr4S00100.10, Jcr4S00101.170, Jcr4S00101.30, Jcr4S00102.90, Jcr4S00105.100, Jcr4S00105.180, Jcr4S00105.230, Jcr4S00105.70, Jcr4S00106.140, Jcr4S00106.60, Jcr4S00108.250, Jcr4S00108.40, Jcr4S00108.50, Jcr4S00111.10, Jcr4S00112.130, Jcr4S00112.170, Jcr4S00113.180, Jcr4S00114.110, Jcr4S00114.130, Jcr4S00115.180, Jcr4S00115.20, Jcr4S00115.60, Jcr4S00116.10, Jcr4S00117.20, Jcr4S00117.210,
Jcr4S00118.170, Jcr4S00118.60, Jcr4S00119.20, Jcr4S00121.90, Jcr4S00122.40, Jcr4S00129.110, Jcr4S00129.80, Jcr4S00131.110, Jcr4S00131.140, Jcr4S00131.190, Jcr4S00131.50, Jcr4S00131.90, Jcr4S00132.180, Jcr4S00132.70, Jcr4S00134.40, Jcr4S00135.90, Jcr4S00136.120, Jcr4S00136.90, Jcr4S00137.110, Jcr4S00137.20, Jcr4S00137.40, Jcr4S00137.60, Jcr4S00139.180, Jcr4S00139.20, Jcr4S00139.70,
Jcr4S00141.140, Jcr4S00141.30, Jcr4S00144.20, Jcr4S00146.170, Jcr4S00147.30, Jcr4S00149.20, Jcr4S00149.60, Jcr4S00150.110, Jcr4S00150.120, Jcr4S00150.140, Jcr4S00150.170, Jcr4S00150.220, Jcr4S00150.30, Jcr4S00153.70, Jcr4S00154.100, Jcr4S00155.10, Jcr4S00157.30, Jcr4S00158.200, Jcr4S00158.80, Jcr4S00160.30, Jcr4S00160.60, Jcr4S00161.20, Jcr4S00161.50, Jcr4S00161.60, Jcr4S00161.80,
Jcr4S00161.90, Jcr4S00164.50, Jcr4S00164.80, Jcr4S00166.140, Jcr4S00166.60, Jcr4S00167.140, Jcr4S00167.170, Jcr4S00167.20, Jcr4S00167.80, Jcr4S00168.180, Jcr4S00169.70, Jcr4S00169.90, Jcr4S00170.180, Jcr4S00170.40, Jcr4S00171.10, Jcr4S00171.30, Jcr4S00171.60, Jcr4S00172.10, Jcr4S00174.30, Jcr4S00175.70, Jcr4S00177.170, Jcr4S00177.210, Jcr4S00179.140, Jcr4S00179.80, Jcr4S00182.100,
Jcr4S00182.140, Jcr4S00182.30, Jcr4S00184.30, Jcr4S00184.40, Jcr4S00184.70, Jcr4S00185.40, Jcr4S00190.130, Jcr4S00190.50, Jcr4S00191.70, Jcr4S00193.60, Jcr4S00193.70, Jcr4S00197.100, Jcr4S00197.50, Jcr4S00198.50, Jcr4S00200.90, Jcr4S00202.150, Jcr4S00202.160, Jcr4S00205.170, Jcr4S00205.180, Jcr4S00205.90, Jcr4S00208.10, Jcr4S00208.230, Jcr4S00208.270, Jcr4S00208.50, Jcr4S00209.120,
Jcr4S00209.140, Jcr4S00209.160, Jcr4S00209.20, Jcr4S00209.70, Jcr4S00209.80, Jcr4S00210.30, Jcr4S00211.70, Jcr4S00213.10, Jcr4S00213.130, Jcr4S00216.60, Jcr4S00217.30, Jcr4S00217.50, Jcr4S00217.60, Jcr4S00217.90, Jcr4S00219.70, Jcr4S00220.10, Jcr4S00221.130, Jcr4S00223.10, Jcr4S00224.30, Jcr4S00224.80, Jcr4S00225.30, Jcr4S00225.90, Jcr4S00226.120, Jcr4S00226.160, Jcr4S00226.50,
Jcr4S00228.70, Jcr4S00229.80, Jcr4S00230.40, Jcr4S00230.70, Jcr4S00231.50, Jcr4S00232.100, Jcr4S00232.120, Jcr4S00232.70, Jcr4S00233.180, Jcr4S00233.30, Jcr4S00234.20, Jcr4S00235.160, Jcr4S00235.70, Jcr4S00236.30, Jcr4S00236.80, Jcr4S00238.110, Jcr4S00238.20, Jcr4S00239.60, Jcr4S00240.40, Jcr4S00240.50, Jcr4S00241.40, Jcr4S00242.50, Jcr4S00242.60, Jcr4S00244.100, Jcr4S00244.30,
Jcr4S00244.90, Jcr4S00247.60, Jcr4S00247.70, Jcr4S00252.40, Jcr4S00252.70, Jcr4S00256.60, Jcr4S00259.120, Jcr4S00259.130, Jcr4S00260.50, Jcr4S00262.90, Jcr4S00269.190, Jcr4S00269.60, Jcr4S00269.80, Jcr4S00273.120, Jcr4S00273.130, Jcr4S00273.150, Jcr4S00273.170, Jcr4S00273.180, Jcr4S00273.200, Jcr4S00273.40, Jcr4S00274.20, Jcr4S00275.110, Jcr4S00275.50, Jcr4S00275.70, Jcr4S00277.30,
Jcr4S00282.40, Jcr4S00283.80, Jcr4S00285.130, Jcr4S00288.10, Jcr4S00290.20, Jcr4S00290.50, Jcr4S00292.40, Jcr4S00293.40, Jcr4S00294.40, Jcr4S00294.60, Jcr4S00295.40, Jcr4S00296.130, Jcr4S00296.180, Jcr4S00296.200, Jcr4S00297.40, Jcr4S00297.60, Jcr4S00299.50, Jcr4S00301.30, Jcr4S00302.50, Jcr4S00303.60, Jcr4S00304.100, Jcr4S00304.30, Jcr4S00305.20, Jcr4S00307.100, Jcr4S00307.110,
Jcr4S00307.30, Jcr4S00312.90, Jcr4S00314.10, Jcr4S00317.60, Jcr4S00318.30, Jcr4S00319.30, Jcr4S00320.150, Jcr4S00320.170, Jcr4S00320.190, Jcr4S00320.20, Jcr4S00320.200, Jcr4S00321.130, Jcr4S00324.30, Jcr4S00326.80, Jcr4S00327.50, Jcr4S00327.80, Jcr4S00328.70, Jcr4S00329.80, Jcr4S00332.10, Jcr4S00332.60, Jcr4S00333.30, Jcr4S00333.70, Jcr4S00334.10, Jcr4S00334.80, Jcr4S00335.160,
Jcr4S00335.170, Jcr4S00335.50, Jcr4S00339.40, Jcr4S00340.10, Jcr4S00340.120, Jcr4S00340.20, Jcr4S00340.80, Jcr4S00342.10, Jcr4S00344.70, Jcr4S00345.110, Jcr4S00346.70, Jcr4S00350.10, Jcr4S00351.90, Jcr4S00352.110, Jcr4S00355.80, Jcr4S00356.90, Jcr4S00358.110, Jcr4S00358.30, Jcr4S00359.20, Jcr4S00360.10, Jcr4S00361.60, Jcr4S00363.20, Jcr4S00363.40, Jcr4S00364.30, Jcr4S00365.30,
Jcr4S00365.50, Jcr4S00367.100, Jcr4S00368.20, Jcr4S00369.30, Jcr4S00370.30, Jcr4S00373.30, Jcr4S00374.80, Jcr4S00375.120, Jcr4S00375.80, Jcr4S00377.50, Jcr4S00380.40, Jcr4S00384.70, Jcr4S00385.180, Jcr4S00385.60, Jcr4S00386.40, Jcr4S00386.80, Jcr4S00387.70, Jcr4S00388.10, Jcr4S00390.20, Jcr4S00392.30, Jcr4S00394.70, Jcr4S00396.20, Jcr4S00396.40, Jcr4S00397.20, Jcr4S00399.40,
Jcr4S00402.20, Jcr4S00404.100, Jcr4S00404.80, Jcr4S00408.10, Jcr4S00408.60, Jcr4S00412.90, Jcr4S00414.20, Jcr4S00414.40, Jcr4S00415.20, Jcr4S00415.40, Jcr4S00415.60, Jcr4S00418.80, Jcr4S00420.60, Jcr4S00421.60, Jcr4S00424.110, Jcr4S00428.80, Jcr4S00429.60, Jcr4S00431.60, Jcr4S00433.120, Jcr4S00433.30, Jcr4S00433.40, Jcr4S00435.30, Jcr4S00436.40, Jcr4S00441.90, Jcr4S00446.10,
Jcr4S00446.110, Jcr4S00446.60, Jcr4S00446.90, Jcr4S00449.40, Jcr4S00452.50, Jcr4S00456.150, Jcr4S00456.80, Jcr4S00460.10, Jcr4S00460.110, Jcr4S00460.20, Jcr4S00460.90, Jcr4S00461.20, Jcr4S00463.30, Jcr4S00463.50, Jcr4S00464.40, Jcr4S00466.100, Jcr4S00466.50, Jcr4S00466.90, Jcr4S00467.30, Jcr4S00468.140, Jcr4S00468.30, Jcr4S00469.20, Jcr4S00469.40, Jcr4S00472.90, Jcr4S00478.20,
Jcr4S00480.20, Jcr4S00480.40, Jcr4S00481.20, Jcr4S00481.30, Jcr4S00481.60, Jcr4S00483.30, Jcr4S00483.80, Jcr4S00484.40, Jcr4S00487.30, Jcr4S00488.10, Jcr4S00489.30, Jcr4S00493.10, Jcr4S00501.10, Jcr4S00501.70, Jcr4S00501.80, Jcr4S00504.150, Jcr4S00505.50, Jcr4S00506.40, Jcr4S00508.40, Jcr4S00510.80, Jcr4S00511.30, Jcr4S00512.100, Jcr4S00512.30, Jcr4S00513.40, Jcr4S00514.90,
Jcr4S00517.70, Jcr4S00521.40, Jcr4S00530.10, Jcr4S00534.60, Jcr4S00535.40, Jcr4S00538.20, Jcr4S00539.60, Jcr4S00540.20, Jcr4S00541.30, Jcr4S00543.130, Jcr4S00545.30, Jcr4S00546.60, Jcr4S00548.30, Jcr4S00560.130, Jcr4S00561.20, Jcr4S00561.30, Jcr4S00562.110, Jcr4S00562.120, Jcr4S00562.50, Jcr4S00562.70, Jcr4S00562.90, Jcr4S00565.10, Jcr4S00572.110, Jcr4S00572.120, Jcr4S00572.80,
Jcr4S00573.50, Jcr4S00573.60, Jcr4S00574.10, Jcr4S00575.40, Jcr4S00575.50, Jcr4S00576.50, Jcr4S00577.120, Jcr4S00578.70, Jcr4S00582.110, Jcr4S00583.30, Jcr4S00583.40, Jcr4S00584.50, Jcr4S00585.90, Jcr4S00586.10, Jcr4S00587.100, Jcr4S00587.120, Jcr4S00587.60, Jcr4S00589.10, Jcr4S00590.80, Jcr4S00591.130, Jcr4S00591.60, Jcr4S00592.10, Jcr4S00592.20, Jcr4S00592.90, Jcr4S00600.90,
Jcr4S00602.140, Jcr4S00603.120, Jcr4S00603.40, Jcr4S00605.40, Jcr4S00606.40, Jcr4S00606.60, Jcr4S00608.30, Jcr4S00609.10, Jcr4S00609.70, Jcr4S00610.50, Jcr4S00612.50, Jcr4S00614.20, Jcr4S00614.40, Jcr4S00616.110, Jcr4S00616.30, Jcr4S00616.50, Jcr4S00617.10, Jcr4S00617.100, Jcr4S00617.30, Jcr4S00620.60, Jcr4S00620.70, Jcr4S00622.20, Jcr4S00622.30, Jcr4S00622.70, Jcr4S00622.90,
Jcr4S00623.20, Jcr4S00623.40, Jcr4S00628.30, Jcr4S00628.60, Jcr4S00628.70, Jcr4S00628.80, Jcr4S00630.20, Jcr4S00632.30, Jcr4S00637.20, Jcr4S00646.90, Jcr4S00647.10, Jcr4S00647.30, Jcr4S00649.60, Jcr4S00653.30, Jcr4S00655.30, Jcr4S00656.60, Jcr4S00656.70, Jcr4S00657.20, Jcr4S00664.10, Jcr4S00665.130, Jcr4S00666.70, Jcr4S00667.100, Jcr4S00667.20, Jcr4S00670.110, Jcr4S00670.30,
Jcr4S00671.40, Jcr4S00671.50, Jcr4S00672.20, Jcr4S00673.20, Jcr4S00674.120, Jcr4S00675.30, Jcr4S00679.110, Jcr4S00679.130, Jcr4S00679.90, Jcr4S00680.80, Jcr4S00684.20, Jcr4S00685.10, Jcr4S00685.40, Jcr4S00685.90, Jcr4S00686.50, Jcr4S00690.20, Jcr4S00690.50, Jcr4S00693.30, Jcr4S00700.40, Jcr4S00701.20, Jcr4S00703.40, Jcr4S00704.30, Jcr4S00705.20, Jcr4S00706.10, Jcr4S00712.160,
Jcr4S00712.90, Jcr4S00713.40, Jcr4S00717.60, Jcr4S00719.140, Jcr4S00719.90, Jcr4S00720.30, Jcr4S00721.70, Jcr4S00722.10, Jcr4S00722.50, Jcr4S00727.10, Jcr4S00730.50, Jcr4S00730.80, Jcr4S00731.20, Jcr4S00731.30, Jcr4S00731.50, Jcr4S00732.50, Jcr4S00733.50, Jcr4S00736.100, Jcr4S00736.110, Jcr4S00736.120, Jcr4S00736.160, Jcr4S00737.40, Jcr4S00737.50, Jcr4S00737.80, Jcr4S00742.60,
Jcr4S00742.90, Jcr4S00744.20, Jcr4S00750.50, Jcr4S00768.30, Jcr4S00769.40, Jcr4S00770.20, Jcr4S00770.50, Jcr4S00773.40, Jcr4S00779.50, Jcr4S00782.70, Jcr4S00782.80, Jcr4S00784.10, Jcr4S00787.10, Jcr4S00790.10, Jcr4S00793.20, Jcr4S00793.90, Jcr4S00794.70, Jcr4S00798.50, Jcr4S00801.30, Jcr4S00811.60, Jcr4S00816.10, Jcr4S00817.40, Jcr4S00821.20, Jcr4S00822.50, Jcr4S00826.10,
Jcr4S00831.10, Jcr4S00832.40, Jcr4S00836.30, Jcr4S00836.70, Jcr4S00841.20, Jcr4S00842.80, Jcr4S00843.80, Jcr4S00843.90, Jcr4S00845.10, Jcr4S00848.20, Jcr4S00849.20, Jcr4S00851.70, Jcr4S00852.30, Jcr4S00855.60, Jcr4S00856.90, Jcr4S00862.50, Jcr4S00866.20, Jcr4S00867.50, Jcr4S00867.60, Jcr4S00868.120, Jcr4S00868.80, Jcr4S00869.10, Jcr4S00869.20, Jcr4S00869.50, Jcr4S00877.30,
Jcr4S00880.100, Jcr4S00889.30, Jcr4S00891.60, Jcr4S00895.50, Jcr4S00901.10, Jcr4S00902.30, Jcr4S00902.40, Jcr4S00907.30, Jcr4S00909.80, Jcr4S00910.30, Jcr4S00911.20, Jcr4S00913.30, Jcr4S00915.20, Jcr4S00916.20, Jcr4S00916.70, Jcr4S00920.40, Jcr4S00921.10, Jcr4S00922.30, Jcr4S00925.30, Jcr4S00926.30, Jcr4S00926.40, Jcr4S00928.10, Jcr4S00929.40, Jcr4S00933.30, Jcr4S00934.20,
Jcr4S00934.40, Jcr4S00934.60, Jcr4S00935.20, Jcr4S00938.10, Jcr4S00939.20, Jcr4S00945.20, Jcr4S00948.90, Jcr4S00951.50, Jcr4S00953.50, Jcr4S00955.30, Jcr4S00962.20, Jcr4S00962.30, Jcr4S00969.20, Jcr4S00971.110, Jcr4S00971.80, Jcr4S00977.10, Jcr4S00978.10, Jcr4S00978.80, Jcr4S00983.60, Jcr4S00984.40, Jcr4S00985.30, Jcr4S00987.40, Jcr4S00989.60, Jcr4S00990.80, Jcr4S00996.40,
Jcr4S01014.50, Jcr4S01019.40, Jcr4S01022.10, Jcr4S01024.30, Jcr4S01026.90, Jcr4S01030.10, Jcr4S01030.50, Jcr4S01030.60, Jcr4S01034.10, Jcr4S01035.50, Jcr4S01038.120, Jcr4S01038.80, Jcr4S01043.30, Jcr4S01045.20, Jcr4S01052.10, Jcr4S01056.40, Jcr4S01058.10, Jcr4S01061.20, Jcr4S01063.50, Jcr4S01064.10, Jcr4S01066.40, Jcr4S01067.60, Jcr4S01072.20, Jcr4S01072.30, Jcr4S01073.30,
Jcr4S01077.50, Jcr4S01077.60, Jcr4S01079.20, Jcr4S01095.30, Jcr4S01096.40, Jcr4S01096.50, Jcr4S01102.50, Jcr4S01102.90, Jcr4S01103.30, Jcr4S01103.50, Jcr4S01103.60, Jcr4S01103.70, Jcr4S01104.100, Jcr4S01104.30, Jcr4S01104.40, Jcr4S01105.30, Jcr4S01107.10, Jcr4S01110.40, Jcr4S01116.70, Jcr4S01118.30, Jcr4S01119.40, Jcr4S01121.80, Jcr4S01122.100, Jcr4S01122.20, Jcr4S01122.30,
Jcr4S01122.40, Jcr4S01124.30, Jcr4S01124.40, Jcr4S01125.20, Jcr4S01126.10, Jcr4S01127.10, Jcr4S01127.20, Jcr4S01129.40, Jcr4S01131.80, Jcr4S01134.40, Jcr4S01136.50, Jcr4S01143.10, Jcr4S01148.10, Jcr4S01150.30, Jcr4S01151.20, Jcr4S01151.40, Jcr4S01152.30, Jcr4S01155.10, Jcr4S01158.100, Jcr4S01158.70, Jcr4S01161.50, Jcr4S01162.50, Jcr4S01163.30, Jcr4S01166.20, Jcr4S01166.40,
Jcr4S01166.60, Jcr4S01168.90, Jcr4S01169.50, Jcr4S01171.30, Jcr4S01171.40, Jcr4S01172.10, Jcr4S01173.30, Jcr4S01174.50, Jcr4S01175.50, Jcr4S01176.50, Jcr4S01179.50, Jcr4S01183.50, Jcr4S01183.60, Jcr4S01184.60, Jcr4S01186.100, Jcr4S01186.20, Jcr4S01196.80, Jcr4S01199.40, Jcr4S01200.40, Jcr4S01201.70, Jcr4S01203.30, Jcr4S01203.70, Jcr4S01204.30, Jcr4S01206.30, Jcr4S01210.20,
Jcr4S01214.100, Jcr4S01215.30, Jcr4S01215.40, Jcr4S01221.40, Jcr4S01221.50, Jcr4S01222.50, Jcr4S01223.10, Jcr4S01223.40, Jcr4S01225.50, Jcr4S01230.80, Jcr4S01232.70, Jcr4S01236.40, Jcr4S01236.50, Jcr4S01241.20, Jcr4S01242.20, Jcr4S01242.50, Jcr4S01246.10, Jcr4S01247.10, Jcr4S01249.30, Jcr4S01252.10, Jcr4S01254.30, Jcr4S01256.40, Jcr4S01260.30, Jcr4S01265.30, Jcr4S01269.50,
Jcr4S01270.70, Jcr4S01273.30, Jcr4S01273.60, Jcr4S01275.50, Jcr4S01276.30, Jcr4S01276.50, Jcr4S01276.60, Jcr4S01277.10, Jcr4S01278.40, Jcr4S01280.50, Jcr4S01284.20, Jcr4S01284.50, Jcr4S01285.10, Jcr4S01285.110, Jcr4S01285.150, Jcr4S01290.70, Jcr4S01291.40, Jcr4S01295.60, Jcr4S01301.20, Jcr4S01301.50, Jcr4S01308.10, Jcr4S01309.40, Jcr4S01313.40, Jcr4S01314.70, Jcr4S01317.40,
Jcr4S01319.20, Jcr4S01323.80, Jcr4S01324.20, Jcr4S01324.90, Jcr4S01331.50, Jcr4S01334.20, Jcr4S01337.10, Jcr4S01339.50, Jcr4S01340.20, Jcr4S01342.30, Jcr4S01344.10, Jcr4S01344.20, Jcr4S01344.40, Jcr4S01344.50, Jcr4S01344.80, Jcr4S01345.40, Jcr4S01348.10, Jcr4S01350.40, Jcr4S01351.30, Jcr4S01354.10, Jcr4S01355.20, Jcr4S01359.10, Jcr4S01360.50, Jcr4S01361.40, Jcr4S01361.50,
Jcr4S01361.60, Jcr4S01362.10, Jcr4S01362.30, Jcr4S01362.40, Jcr4S01362.90, Jcr4S01363.30, Jcr4S01363.70, Jcr4S01364.10, Jcr4S01365.10, Jcr4S01365.60, Jcr4S01365.70, Jcr4S01374.20, Jcr4S01386.30, Jcr4S01394.60, Jcr4S01396.10, Jcr4S01397.30, Jcr4S01398.70, Jcr4S01402.30, Jcr4S01404.30, Jcr4S01406.40, Jcr4S01406.50, Jcr4S01414.60, Jcr4S01414.80, Jcr4S01415.30, Jcr4S01420.70,
Jcr4S01420.80, Jcr4S01421.20, Jcr4S01429.70, Jcr4S01436.50, Jcr4S01439.10, Jcr4S01444.50, Jcr4S01452.40, Jcr4S01453.50, Jcr4S01453.60, Jcr4S01458.20, Jcr4S01467.50, Jcr4S01472.40, Jcr4S01474.40, Jcr4S01474.80, Jcr4S01481.50, Jcr4S01488.40, Jcr4S01499.20, Jcr4S01503.10, Jcr4S01506.60, Jcr4S01507.20, Jcr4S01508.40, Jcr4S01512.20, Jcr4S01515.60, Jcr4S01515.80, Jcr4S01518.60,
Jcr4S01519.120, Jcr4S01519.40, Jcr4S01521.10, Jcr4S01523.10, Jcr4S01523.120, Jcr4S01523.40, Jcr4S01526.80, Jcr4S01527.20, Jcr4S01529.40, Jcr4S01531.10, Jcr4S01531.20, Jcr4S01532.10, Jcr4S01532.30, Jcr4S01533.20, Jcr4S01536.50, Jcr4S01538.30, Jcr4S01542.110, Jcr4S01542.20, Jcr4S01546.50, Jcr4S01548.10, Jcr4S01548.30, Jcr4S01551.20, Jcr4S01552.40, Jcr4S01554.20, Jcr4S01554.30,
Jcr4S01554.40, Jcr4S01574.20, Jcr4S01577.30, Jcr4S01586.30, Jcr4S01590.120, Jcr4S01594.10, Jcr4S01602.20, Jcr4S01602.30, Jcr4S01603.30, Jcr4S01604.10, Jcr4S01605.60, Jcr4S01617.40, Jcr4S01622.10, Jcr4S01628.40, Jcr4S01635.30, Jcr4S01639.20, Jcr4S01640.60, Jcr4S01642.10, Jcr4S01650.80, Jcr4S01654.40, Jcr4S01657.30, Jcr4S01659.20, Jcr4S01664.70, Jcr4S01666.100, Jcr4S01666.120,
Jcr4S01667.50, Jcr4S01669.20, Jcr4S01671.20, Jcr4S01673.10, Jcr4S01683.20, Jcr4S01683.70, Jcr4S01684.40, Jcr4S01690.30, Jcr4S01690.80, Jcr4S01697.70, Jcr4S01699.20, Jcr4S01704.50, Jcr4S01705.40, Jcr4S01709.20, Jcr4S01710.30, Jcr4S01715.30, Jcr4S01715.40, Jcr4S01716.60, Jcr4S01728.20, Jcr4S01742.20, Jcr4S01746.20, Jcr4S01746.30, Jcr4S01746.50, Jcr4S01747.100, Jcr4S01750.30,
Jcr4S01752.10, Jcr4S01752.100, Jcr4S01755.10, Jcr4S01757.10, Jcr4S01757.20, Jcr4S01763.80, Jcr4S01766.80, Jcr4S01768.10, Jcr4S01770.10, Jcr4S01770.30, Jcr4S01770.50, Jcr4S01771.10, Jcr4S01778.50, Jcr4S01780.30, Jcr4S01781.90, Jcr4S01786.20, Jcr4S01788.40, Jcr4S01790.50, Jcr4S01793.10, Jcr4S01794.30, Jcr4S01796.20, Jcr4S01797.50, Jcr4S01797.80, Jcr4S01803.70, Jcr4S01806.10,
Jcr4S01810.30, Jcr4S01813.20, Jcr4S01814.10, Jcr4S01816.70, Jcr4S01818.20, Jcr4S01818.50, Jcr4S01818.80, Jcr4S01819.10, Jcr4S01820.10, Jcr4S01821.30, Jcr4S01823.30, Jcr4S01827.10, Jcr4S01829.20, Jcr4S01830.10, Jcr4S01832.40, Jcr4S01839.30, Jcr4S01839.80, Jcr4S01843.20, Jcr4S01845.30, Jcr4S01845.50, Jcr4S01848.20, Jcr4S01850.40, Jcr4S01850.60, Jcr4S01850.80, Jcr4S01856.50,
Jcr4S01859.10, Jcr4S01866.110, Jcr4S01869.20, Jcr4S01869.60, Jcr4S01876.20, Jcr4S01876.40, Jcr4S01878.40, Jcr4S01880.140, Jcr4S01884.60, Jcr4S01889.20, Jcr4S01895.20, Jcr4S01901.60, Jcr4S01901.70, Jcr4S01903.20, Jcr4S01904.80, Jcr4S01907.40, Jcr4S01907.50, Jcr4S01912.20, Jcr4S01915.80, Jcr4S01925.30, Jcr4S01927.70, Jcr4S01930.40, Jcr4S01930.50, Jcr4S01930.60, Jcr4S01933.10,
Jcr4S01936.30, Jcr4S01938.40, Jcr4S01943.30, Jcr4S01943.40, Jcr4S01944.50, Jcr4S01944.70, Jcr4S01945.30, Jcr4S01948.20, Jcr4S01948.40, Jcr4S01954.30, Jcr4S01956.10, Jcr4S01959.70, Jcr4S01960.30, Jcr4S01962.10, Jcr4S01962.20, Jcr4S01967.20, Jcr4S01977.20, Jcr4S01977.30, Jcr4S01978.10, Jcr4S01978.30, Jcr4S01982.50, Jcr4S01985.40, Jcr4S01988.70, Jcr4S01991.10, Jcr4S02007.10,
Jcr4S02007.40, Jcr4S02007.60, Jcr4S02009.60, Jcr4S02010.40, Jcr4S02011.20, Jcr4S02012.10, Jcr4S02024.60, Jcr4S02026.10, Jcr4S02026.30, Jcr4S02031.30, Jcr4S02032.40, Jcr4S02034.110, Jcr4S02034.50, Jcr4S02037.40, Jcr4S02039.100, Jcr4S02043.30, Jcr4S02046.40, Jcr4S02053.40, Jcr4S02057.60, Jcr4S02071.40, Jcr4S02077.40, Jcr4S02079.20, Jcr4S02081.40, Jcr4S02082.20, Jcr4S02087.30,
Jcr4S02094.40, Jcr4S02096.30, Jcr4S02099.10, Jcr4S02102.20, Jcr4S02103.80, Jcr4S02107.10, Jcr4S02109.20, Jcr4S02115.70, Jcr4S02117.30, Jcr4S02122.10, Jcr4S02123.10, Jcr4S02124.10, Jcr4S02127.50, Jcr4S02131.40, Jcr4S02133.20, Jcr4S02140.20, Jcr4S02140.90, Jcr4S02146.10, Jcr4S02150.50, Jcr4S02156.40, Jcr4S02159.10, Jcr4S02159.60, Jcr4S02161.10, Jcr4S02166.50, Jcr4S02177.10,
Jcr4S02178.20, Jcr4S02179.10, Jcr4S02187.10, Jcr4S02193.20, Jcr4S02196.50, Jcr4S02206.40, Jcr4S02210.30, Jcr4S02212.20, Jcr4S02214.30, Jcr4S02216.40, Jcr4S02229.10, Jcr4S02231.10, Jcr4S02234.60, Jcr4S02234.70, Jcr4S02235.60, Jcr4S02238.10, Jcr4S02238.20, Jcr4S02244.60, Jcr4S02248.40, Jcr4S02255.10, Jcr4S02262.10, Jcr4S02266.20, Jcr4S02269.50, Jcr4S02270.40, Jcr4S02271.60,
Jcr4S02286.50, Jcr4S02294.30, Jcr4S02297.40, Jcr4S02300.20, Jcr4S02300.70, Jcr4S02302.40, Jcr4S02305.30, Jcr4S02308.20, Jcr4S02310.10, Jcr4S02312.80, Jcr4S02321.10, Jcr4S02321.30, Jcr4S02322.20, Jcr4S02325.30, Jcr4S02325.40, Jcr4S02326.60, Jcr4S02329.10, Jcr4S02332.50, Jcr4S02332.60, Jcr4S02336.20, Jcr4S02337.30, Jcr4S02337.40, Jcr4S02338.80, Jcr4S02343.20, Jcr4S02344.60,
Jcr4S02346.20, Jcr4S02347.70, Jcr4S02356.20, Jcr4S02357.80, Jcr4S02362.30, Jcr4S02363.30, Jcr4S02366.10, Jcr4S02367.30, Jcr4S02369.30, Jcr4S02373.20, Jcr4S02383.20, Jcr4S02384.30, Jcr4S02384.80, Jcr4S02385.20, Jcr4S02395.40, Jcr4S02405.20, Jcr4S02411.20, Jcr4S02414.30, Jcr4S02418.10, Jcr4S02420.10, Jcr4S02421.10, Jcr4S02432.20, Jcr4S02433.50, Jcr4S02433.60, Jcr4S02433.90,
Jcr4S02437.50, Jcr4S02448.40, Jcr4S02457.10, Jcr4S02460.10, Jcr4S02463.70, Jcr4S02463.90, Jcr4S02478.40, Jcr4S02480.20, Jcr4S02489.10, Jcr4S02503.10, Jcr4S02505.10, Jcr4S02510.60, Jcr4S02514.10, Jcr4S02515.10, Jcr4S02516.10, Jcr4S02525.20, Jcr4S02527.20, Jcr4S02529.20, Jcr4S02530.20, Jcr4S02532.60, Jcr4S02532.70, Jcr4S02533.50, Jcr4S02541.40, Jcr4S02543.30, Jcr4S02549.20,
Jcr4S02553.40, Jcr4S02559.20, Jcr4S02560.60, Jcr4S02563.20, Jcr4S02566.20, Jcr4S02570.40, Jcr4S02573.30, Jcr4S02582.60, Jcr4S02584.30, Jcr4S02586.20, Jcr4S02588.30, Jcr4S02588.40, Jcr4S02589.20, Jcr4S02589.60, Jcr4S02590.20, Jcr4S02593.90, Jcr4S02604.10, Jcr4S02612.70, Jcr4S02615.30, Jcr4S02616.10, Jcr4S02617.20, Jcr4S02632.30, Jcr4S02633.10, Jcr4S02635.30, Jcr4S02638.10,
Jcr4S02643.20, Jcr4S02649.30, Jcr4S02650.40, Jcr4S02655.20, Jcr4S02657.40, Jcr4S02658.20, Jcr4S02662.60, Jcr4S02662.80, Jcr4S02676.10, Jcr4S02676.30, Jcr4S02678.20, Jcr4S02679.30, Jcr4S02680.10, Jcr4S02683.30, Jcr4S02683.40, Jcr4S02695.30, Jcr4S02697.10, Jcr4S02710.10, Jcr4S02726.20, Jcr4S02726.50, Jcr4S02727.20, Jcr4S02734.60, Jcr4S02737.20, Jcr4S02739.80, Jcr4S02741.20,
Jcr4S02742.40, Jcr4S02744.10, Jcr4S02744.40, Jcr4S02744.50, Jcr4S02747.30, Jcr4S02750.10, Jcr4S02751.70, Jcr4S02757.30, Jcr4S02759.50, Jcr4S02762.70, Jcr4S02769.70, Jcr4S02781.20, Jcr4S02792.10, Jcr4S02797.10, Jcr4S02799.40, Jcr4S02801.10, Jcr4S02805.120, Jcr4S02805.40, Jcr4S02814.10, Jcr4S02817.30, Jcr4S02825.20, Jcr4S02830.10, Jcr4S02834.30, Jcr4S02836.50, Jcr4S02838.30,
Jcr4S02843.170, Jcr4S02850.10, Jcr4S02867.10, Jcr4S02869.80, Jcr4S02872.90, Jcr4S02875.10, Jcr4S02877.60, Jcr4S02879.70, Jcr4S02880.50, Jcr4S02887.20, Jcr4S02890.50, Jcr4S02894.20, Jcr4S02895.10, Jcr4S02898.20, Jcr4S02906.10, Jcr4S02907.40, Jcr4S02915.40, Jcr4S02916.70, Jcr4S02924.50, Jcr4S02927.10, Jcr4S02931.20, Jcr4S02937.20, Jcr4S02940.10, Jcr4S02940.60, Jcr4S02942.40,
Jcr4S02942.80, Jcr4S02943.30, Jcr4S02949.10, Jcr4S02952.20, Jcr4S02954.40, Jcr4S02956.20, Jcr4S02966.10, Jcr4S02968.10, Jcr4S02984.30, Jcr4S02986.60, Jcr4S02989.60, Jcr4S02990.20, Jcr4S02995.30, Jcr4S02998.40, Jcr4S03000.70, Jcr4S03006.10, Jcr4S03009.10, Jcr4S03016.20, Jcr4S03019.20, Jcr4S03021.50, Jcr4S03024.20, Jcr4S03043.70, Jcr4S03046.90, Jcr4S03051.40, Jcr4S03053.10,
Jcr4S03055.40, Jcr4S03058.60, Jcr4S03061.30, Jcr4S03069.20, Jcr4S03071.50, Jcr4S03075.20, Jcr4S03077.10, Jcr4S03080.30, Jcr4S03087.10, Jcr4S03087.20, Jcr4S03089.30, Jcr4S03096.30, Jcr4S03096.40, Jcr4S03098.10, Jcr4S03098.20, Jcr4S03100.10, Jcr4S03107.20, Jcr4S03109.50, Jcr4S03110.30, Jcr4S03114.30, Jcr4S03115.30, Jcr4S03118.70, Jcr4S03136.20, Jcr4S03140.50, Jcr4S03146.120,
Jcr4S03147.10, Jcr4S03148.10, Jcr4S03152.30, Jcr4S03152.40, Jcr4S03153.60, Jcr4S03157.20, Jcr4S03157.40, Jcr4S03167.10, Jcr4S03168.40, Jcr4S03172.40, Jcr4S03178.10, Jcr4S03179.20, Jcr4S03180.10, Jcr4S03180.20, Jcr4S03183.10, Jcr4S03188.30, Jcr4S03190.50, Jcr4S03199.70, Jcr4S03210.20, Jcr4S03221.40, Jcr4S03222.20, Jcr4S03222.30, Jcr4S03225.20, Jcr4S03229.10, Jcr4S03231.60,
Jcr4S03233.40, Jcr4S03237.70, Jcr4S03238.20, Jcr4S03240.70, Jcr4S03251.10, Jcr4S03255.40, Jcr4S03262.30, Jcr4S03268.50, Jcr4S03272.10, Jcr4S03280.10, Jcr4S03288.10, Jcr4S03291.20, Jcr4S03297.20, Jcr4S03309.20, Jcr4S03321.20, Jcr4S03325.50, Jcr4S03327.10, Jcr4S03329.10, Jcr4S03335.50, Jcr4S03347.30, Jcr4S03350.20, Jcr4S03360.10, Jcr4S03361.40, Jcr4S03362.10, Jcr4S03363.50,
Jcr4S03369.10, Jcr4S03372.20, Jcr4S03375.20, Jcr4S03396.10, Jcr4S03406.40, Jcr4S03406.70, Jcr4S03418.40, Jcr4S03420.50, Jcr4S03421.20, Jcr4S03424.20, Jcr4S03429.10, Jcr4S03432.40, Jcr4S03444.40, Jcr4S03449.40, Jcr4S03449.50, Jcr4S03453.10, Jcr4S03467.20, Jcr4S03468.50, Jcr4S03471.10, Jcr4S03476.10, Jcr4S03477.20, Jcr4S03477.30, Jcr4S03478.40, Jcr4S03479.10, Jcr4S03481.30,
Jcr4S03483.10, Jcr4S03483.30, Jcr4S03489.20, Jcr4S03497.20, Jcr4S03512.10, Jcr4S03513.70, Jcr4S03514.10, Jcr4S03514.30, Jcr4S03519.30, Jcr4S03519.40, Jcr4S03520.20, Jcr4S03520.30, Jcr4S03528.30, Jcr4S03534.20, Jcr4S03535.30, Jcr4S03538.10, Jcr4S03545.20, Jcr4S03548.40, Jcr4S03557.30, Jcr4S03573.20, Jcr4S03576.50, Jcr4S03577.10, Jcr4S03578.20, Jcr4S03589.20, Jcr4S03591.10,
Jcr4S03591.20, Jcr4S03595.50, Jcr4S03599.60, Jcr4S03600.60, Jcr4S03605.80, Jcr4S03612.10, Jcr4S03613.40, Jcr4S03621.20, Jcr4S03625.40, Jcr4S03632.10, Jcr4S03632.20, Jcr4S03634.20, Jcr4S03642.40, Jcr4S03655.30, Jcr4S03655.40, Jcr4S03691.10, Jcr4S03703.20, Jcr4S03704.30, Jcr4S03728.30, Jcr4S03738.10, Jcr4S03742.20, Jcr4S03742.30, Jcr4S03747.20, Jcr4S03748.10, Jcr4S03749.10,
Jcr4S03764.10, Jcr4S03774.10, Jcr4S03779.30, Jcr4S03781.10, Jcr4S03786.30, Jcr4S03790.30, Jcr4S03794.10, Jcr4S03804.10, Jcr4S03810.40, Jcr4S03812.30, Jcr4S03823.40, Jcr4S03825.10, Jcr4S03830.20, Jcr4S03849.20, Jcr4S03855.10, Jcr4S03858.10, Jcr4S03863.30, Jcr4S03865.20, Jcr4S03880.20, Jcr4S03887.10, Jcr4S03896.10, Jcr4S03899.10, Jcr4S03901.50, Jcr4S03903.20, Jcr4S03913.40,
Jcr4S03913.50, Jcr4S03916.20, Jcr4S03927.10, Jcr4S03933.10, Jcr4S03935.10, Jcr4S03953.30, Jcr4S03954.10, Jcr4S03956.10, Jcr4S03960.10, Jcr4S03967.10, Jcr4S03973.30, Jcr4S03981.30, Jcr4S03988.40, Jcr4S03997.20, Jcr4S04007.20, Jcr4S04009.30, Jcr4S04015.10, Jcr4S04031.20, Jcr4S04038.20, Jcr4S04040.20, Jcr4S04043.10, Jcr4S04045.10, Jcr4S04049.30, Jcr4S04052.10, Jcr4S04075.10,
Jcr4S04077.10, Jcr4S04077.30, Jcr4S04078.10, Jcr4S04079.50, Jcr4S04086.10, Jcr4S04092.10, Jcr4S04094.10, Jcr4S04095.10, Jcr4S04097.40, Jcr4S04107.20, Jcr4S04111.10, Jcr4S04115.110, Jcr4S04115.120, Jcr4S04115.80, Jcr4S04128.30, Jcr4S04146.10, Jcr4S04149.10, Jcr4S04156.30, Jcr4S04167.20, Jcr4S04179.10, Jcr4S04185.40, Jcr4S04186.10, Jcr4S04194.10, Jcr4S04196.30, Jcr4S04197.30

Regulon: Jcr4S00778.70 targets
